Organism: Chlamydomonas reinhardtii
Source: MapMan bin assignment (MapMan 3, JGI v5.5)

Subgroup 1 (1):
- CHLRE_09g405200v5 (uncharacterized protein)

MapMan bin: protein > synthesis > ribosomal protein > eukaryotic > 60S subunit > L13;protein > synthesis > ribosomal protein > prokaryotic > non-organellar > 50S subunit;protein
Parent bin: protein > synthesis > ribosomal protein > eukaryotic > 60S subunit > L13;protein > synthesis > ribosomal protein > prokaryotic > non-organellar
Child terms with annotated genes: protein > synthesis > ribosomal protein > eukaryotic > 60S subunit > L13;protein > synthesis > ribosomal protein > prokaryotic > non-organellar > 50S subunit;protein > synthesis (1)
